Pathway: Arginine biosynthesis - Polypterus senegalus (gray bichir)
KEGG pathway psex00220
Organism: Polypterus senegalus (gray bichir) (Eukaryotes > Animals > Fishes > other Actinopterygii)
Derived from the reference map by orthology, which does not show that the pathway is active here.
Class: Metabolism > Amino acid metabolism

Urea cycle (module M00029, complete in this genome):
1) Ammonia => Carbamoyl phosphate. 2 ATP + Ammonia + CO2 + H2O <=> 2 ADP + Orthophosphate + Carbamoyl phosphate (R00149, EC 6.3.4.16). Catalysed by carbamoyl-phosphate synthase (ammonia): cps1 (120530771).
2) Carbamoyl phosphate + L-Ornithine => L-Citrulline. Carbamoyl phosphate + L-Ornithine <=> Orthophosphate + L-Citrulline (R01398, EC 2.1.3.3). Catalysed by ornithine carbamoyltransferase: otc (120523621).
3) L-Citrulline + L-Aspartate => N-(L-Arginino)succinate. ATP + L-Citrulline + L-Aspartate <=> AMP + Diphosphate + N-(L-Arginino)succinate (R01954, EC 6.3.4.5). Catalysed by argininosuccinate synthase: ass1 (120535996).
4) N-(L-Arginino)succinate => L-Arginine + Fumarate. N-(L-Arginino)succinate <=> Fumarate + L-Arginine (R01086, EC 4.3.2.1). Catalysed by argininosuccinate lyase: asl (120531572).
5) L-Arginine => L-Ornithine + Urea. L-Arginine + H2O <=> L-Ornithine + Urea (R00551, EC 3.5.3.1). Catalysed by arginase: arg1 (120516647), arg2 (120518434).

Ornithine-ammonia cycle (module M00978, partly present):
1) Ammonia => L-Glutamine. ATP + L-Glutamate + Ammonia <=> ADP + Orthophosphate + L-Glutamine (R00253, EC 6.3.1.2). Catalysed by glutamine synthetase: 120519942, 120522312, 120542967, 120542978, 120543070.
2) L-Glutamine => Carbamoyl phosphate. 2 ATP + L-Glutamine + HCO3- + H2O <=> 2 ADP + Orthophosphate + L-Glutamate + Carbamoyl phosphate (R00575, EC 6.3.5.5). Catalysed by carbamoyl-phosphate synthase / aspartate carbamoyltransferase / dihydroorotase: cad (120526095).
3) Carbamoyl phosphate => L-Citrulline. Reaction R01398 (otc), as in step 2 of module M00029.
4) L-Citrulline => N-(L-Arginino)succinate. Reaction R01954 (ass1), as in step 3 of module M00029.
5) N-(L-Arginino)succinate => L-Arginine. Reaction R01086 (asl), as in step 4 of module M00029.
6) L-Arginine => CO2 + Ammonia. Reaction R13308. No gene is listed for this step.

Further reactions:
L-Glutamate => N-Acetyl-L-glutamate. Acetyl-CoA + L-Glutamate <=> CoA + N-Acetyl-L-glutamate (R00259, EC 2.3.1.1). Catalysed by N-acetylglutamate synthase: nags (120517930).
L-Glutamate <=> Ammonia. L-Glutamate + NAD+ + H2O <=> 2-Oxoglutarate + Ammonia + NADH + H+ (R00243, EC 1.4.1.3). Catalysed by glutamate dehydrogenase (NAD(P)+): 120538916.
L-Glutamate <=> Ammonia. L-Glutamate + NADP+ + H2O <=> 2-Oxoglutarate + Ammonia + NADPH + H+ (R00248, EC 1.4.1.3). Catalysed by glutamate dehydrogenase (NAD(P)+): 120538916.
L-Arginine <=> L-Citrulline. 2 L-Arginine + 4 Oxygen + 3 NADPH + 3 H+ <=> 2 Nitric oxide + 2 L-Citrulline + 3 NADP+ + 4 H2O (R00557, EC 1.14.13.39). Catalysed by nitric-oxide synthase, brain: nos1 (120540577); nitric-oxide synthase, inducible: nos2b (120531344); nitric-oxide synthase, endothelial: 120515929.
L-Glutamine => Ammonia. L-Glutamine + H2O <=> L-Glutamate + Ammonia (R00256, EC 3.5.1.2, 6.3.5.5). Catalysed by glutaminase: gls2b (120525176), glsb (120531964), glsl (120541298); carbamoyl-phosphate synthase / aspartate carbamoyltransferase / dihydroorotase: cad.
2-Oxoglutarate => L-Glutamate. L-Alanine + 2-Oxoglutarate <=> Pyruvate + L-Glutamate (R00258, EC 2.6.1.2). Catalysed by alanine transaminase: 120529737, 120529738, gpt2 (120535351).
2-Oxoglutarate => L-Glutamate. L-Aspartate + 2-Oxoglutarate <=> Oxaloacetate + L-Glutamate (R00355, EC 2.6.1.1). Catalysed by aspartate aminotransferase, cytoplasmic: 120539755, got1 (120542360); aspartate aminotransferase, mitochondrial: got2a (120535309).

Modules complete in this genome:
Urea cycle (M00029)
Arginine biosynthesis, ornithine => arginine (M00844)
